D-galactonate degradation in Ewingella americana

Class: Carbohydrate acid metabolism. Proteins placed by automatic annotation (unreviewed entries).

Sub-pathway: D-glyceraldehyde 3-phosphate and pyruvate from D-galactonate
Step 1 of 3: galactonate dehydratase (EC 4.2.1.6). Genes: dgoD (EAH77_23355, A0A502G210)
  D-galactonate = 2-dehydro-3-deoxy-D-galactonate + H2O [RHEA:18649]
